# CFAP92
Organism: Homo sapiens
Evidence: text mining, prediction, high-throughput screens or automatic expansion of pathway diagrams; not curated as such by hand
Identifier: Q9ULG3
Protein name: Uncharacterized protein CFAP92

Text-mined or predicted regulation:
1. Transcription factors without a cited paper, each regulates transcription of CFAP92: CTCF, FOXA1, GATA3, HNF4A, TFAP2C [PAZAR, DoRothEA confidence D]; NFYB [ReMap, DoRothEA confidence D]